A KEGG organism pathway
Organism: Verminephrobacter eiseniae (Prokaryotes > Bacteria > Betaproteobacteria > Verminephrobacter)
The steps and any description are KEGG's general ones. This genome's genes are matched to them by orthology.

Reaction sequence 1
Step 1: Uracil <=> 5,6-Dihydrouracil. 5,6-Dihydrouracil + NAD+ <=> Uracil + NADH + H+ (R00977, EC 1.3.1.1). Catalysed by dihydropyrimidine dehydrogenase (NAD+) subunit PreT: Veis_4152; dihydropyrimidine dehydrogenase (NAD+) subunit PreA: Veis_4151.
Step 2: 5,6-Dihydrouracil <=> 3-Ureidopropionate. 5,6-Dihydrouracil + H2O <=> 3-Ureidopropionate (R02269, EC 3.5.2.2). Catalysed by dihydropyrimidinase: Veis_0725, Veis_4149.
Step 3: 3-Ureidopropionate => beta-Alanine. 3-Ureidopropionate + H2O <=> beta-Alanine + CO2 + Ammonia (R00905, EC 3.5.1.6). Catalysed by beta-ureidopropionase / N-carbamoyl-L-amino-acid hydrolase: Veis_1247, Veis_4148, Veis_4389.
Step 4: New starting compound: Thymine <=> (R)-5,6-Dihydrothymine. (R)-5,6-Dihydrothymine + NAD+ <=> Thymine + NADH + H+ (R11026, EC 1.3.1.1). Catalysed by dihydropyrimidine dehydrogenase (NAD+) subunit PreT: Veis_4152; dihydropyrimidine dehydrogenase (NAD+) subunit PreA: Veis_4151.
Step 5: (R)-5,6-Dihydrothymine <=> (R)-3-Ureidoisobutyrate. (R)-5,6-Dihydrothymine + H2O <=> (R)-3-Ureidoisobutyrate (R03055, EC 3.5.2.2). Catalysed by dihydropyrimidinase: Veis_0725, Veis_4149.
Step 6: (R)-3-Ureidoisobutyrate => (R)-3-Amino-2-methylpropanoate. (R)-3-Ureidoisobutyrate + H2O <=> (R)-3-Amino-2-methylpropanoate + CO2 + Ammonia (R04666, EC 3.5.1.6). Catalysed by beta-ureidopropionase / N-carbamoyl-L-amino-acid hydrolase: Veis_1247, Veis_4148, Veis_4389.

Reaction sequence 2
Step 1: UDP => dUDP. dUDP + Thioredoxin disulfide + H2O <=> Thioredoxin + UDP (R02018, EC 1.17.4.1). Catalysed by ribonucleoside-diphosphate reductase alpha chain: Veis_1496, Veis_5007; ribonucleoside-diphosphate reductase beta chain: Veis_1495.
Step 2: dUDP <=> dUTP. ATP + dUDP <=> ADP + dUTP (R02331, EC 2.7.4.6). Catalysed by nucleoside-diphosphate kinase: Veis_0084.
Step 3: dUTP => dUMP. dUTP + H2O <=> dUMP + Diphosphate (R02100, EC 3.6.1.23). Catalysed by dUTP diphosphatase: Veis_2655.
Step 4: dUMP => dTMP. dUMP + 5,10-Methylenetetrahydrofolate <=> Dihydrofolate + dTMP (R02101, EC 2.1.1.45). Catalysed by thymidylate synthase: Veis_3172.
Step 5: dTMP => dTDP. ATP + dTMP <=> ADP + dTDP (R02094, EC 2.7.4.9). Catalysed by dTMP kinase: Veis_1005.
Step 6: dTDP <=> dTTP. ATP + dTDP <=> ADP + dTTP (R02093, EC 2.7.4.6). Catalysed by nucleoside-diphosphate kinase: Veis_0084.

Reaction sequence 3
Step 1: UMP <=> UDP. ATP + UMP <=> ADP + UDP (R00158, EC 2.7.4.22). Catalysed by uridylate kinase: Veis_1440.
Step 2: UDP <=> UTP. ATP + UDP <=> ADP + UTP (R00156, EC 2.7.4.6). Catalysed by nucleoside-diphosphate kinase: Veis_0084.
Step 3: UTP => CTP. ATP + UTP + Ammonia <=> ADP + Orthophosphate + CTP (R00571, EC 6.3.4.2). Catalysed by CTP synthase: Veis_2653. Alternatively: ATP + UTP + L-Glutamine + H2O <=> ADP + Orthophosphate + CTP + L-Glutamate (R00573, EC 6.3.4.2). Catalysed by CTP synthase: Veis_2653.
Step 4: CTP <=> CDP. ATP + CDP <=> ADP + CTP (R00570, EC 2.7.4.6). Catalysed by nucleoside-diphosphate kinase: Veis_0084.

Reaction sequence 4
Step 1: ADP => dADP. dADP + Thioredoxin disulfide + H2O <=> Thioredoxin + ADP (R02017, EC 1.17.4.1). Catalysed by ribonucleoside-diphosphate reductase alpha chain: Veis_1496, Veis_5007; ribonucleoside-diphosphate reductase beta chain: Veis_1495.
Step 2: dADP => dATP. ATP + dADP <=> ADP + dATP (R01137, EC 2.7.4.6). Catalysed by nucleoside-diphosphate kinase: Veis_0084.
Step 3: New starting compound: GDP => dGDP. dGDP + Thioredoxin disulfide + H2O <=> GDP + Thioredoxin (R02019, EC 1.17.4.1). Catalysed by ribonucleoside-diphosphate reductase alpha chain: Veis_1496, Veis_5007; ribonucleoside-diphosphate reductase beta chain: Veis_1495.
Step 4: dGDP => dGTP. ATP + dGDP <=> ADP + dGTP (R01857, EC 2.7.4.6). Catalysed by nucleoside-diphosphate kinase: Veis_0084.
Step 5: New starting compound: CDP => dCDP. dCDP + Thioredoxin disulfide + H2O <=> Thioredoxin + CDP (R02024, EC 1.17.4.1). Catalysed by ribonucleoside-diphosphate reductase alpha chain: Veis_1496, Veis_5007; ribonucleoside-diphosphate reductase beta chain: Veis_1495.
Step 6: dCDP <=> dCTP. ATP + dCDP <=> ADP + dCTP (R02326, EC 2.7.4.6). Catalysed by nucleoside-diphosphate kinase: Veis_0084.
Step 7: New starting compound: UDP => dUDP. Reaction R02018 (Veis_1496, Veis_5007, Veis_1495), as in step 1 of reaction sequence 2.
Step 8: dUDP <=> dUTP. Reaction R02331 (Veis_0084), as in step 2 of reaction sequence 2.

Reaction sequence 5
Step 1: L-Glutamine => Carbamoyl phosphate. 2 ATP + L-Glutamine + HCO3- + H2O <=> 2 ADP + Orthophosphate + L-Glutamate + Carbamoyl phosphate (R00575, EC 6.3.5.5). Catalysed by carbamoyl-phosphate synthase large subunit: Veis_1147; carbamoyl-phosphate synthase small subunit: Veis_1148.
Step 2: Carbamoyl phosphate => N-Carbamoyl-L-aspartate. Carbamoyl phosphate + L-Aspartate <=> Orthophosphate + N-Carbamoyl-L-aspartate (R01397, EC 2.1.3.2). Catalysed by aspartate carbamoyltransferase catalytic subunit: Veis_1514.
Step 3: N-Carbamoyl-L-aspartate <=> (S)-Dihydroorotate. (S)-Dihydroorotate + H2O <=> N-Carbamoyl-L-aspartate (R01993, EC 3.5.2.3). Catalysed by dihydroorotase: Veis_1215, Veis_1513.
Step 4: (S)-Dihydroorotate <=> Orotate. (S)-Dihydroorotate + Quinone <=> Orotate + Hydroquinone (R01868, EC 1.3.5.2). Catalysed by dihydroorotate dehydrogenase: Veis_1935.
Step 5: Orotate + 5-Phospho-alpha-D-ribose 1-diphosphate <=> Orotidine 5'-phosphate. Orotidine 5'-phosphate + Diphosphate <=> Orotate + 5-Phospho-alpha-D-ribose 1-diphosphate (R01870, EC 2.4.2.10). Catalysed by orotate phosphoribosyltransferase: Veis_1618.
Step 6: Orotidine 5'-phosphate => UMP. Orotidine 5'-phosphate <=> UMP + CO2 (R00965, EC 4.1.1.23). Catalysed by orotidine-5'-phosphate decarboxylase: Veis_1075.

Further reactions
* Uracil => UMP. UMP + Diphosphate <=> Uracil + 5-Phospho-alpha-D-ribose 1-diphosphate (R00966, EC 2.4.2.9). Catalysed by uracil phosphoribosyltransferase: Veis_4237; pyrimidine operon attenuation protein / uracil phosphoribosyltransferase: Veis_1515.
* UMP => Uridine. UMP + H2O <=> Uridine + Orthophosphate (R00963, EC 3.1.3.5). Catalysed by 5'-nucleotidase: Veis_1630; 5'/3'-nucleotidase: Veis_0090.
* dUMP => dUDP. ATP + dUMP <=> ADP + dUDP (R02098, EC 2.7.4.9). Catalysed by dTMP kinase: Veis_1005.
* dUMP => Deoxyuridine. dUMP + H2O <=> Deoxyuridine + Orthophosphate (R02102, EC 3.1.3.5). Catalysed by 5'-nucleotidase: Veis_1630; 5'/3'-nucleotidase: Veis_0090.
* dTMP => Thymidine. dTMP + H2O <=> Thymidine + Orthophosphate (R01569, EC 3.1.3.5). Catalysed by 5'-nucleotidase: Veis_1630; 5'/3'-nucleotidase: Veis_0090.
* dTTP => dTMP. dTTP + H2O <=> dTMP + Diphosphate (R11323, EC 3.6.1.-). Catalysed by nucleoside triphosphate pyrophosphatase: Veis_2623.
* UTP => UMP. UTP + H2O <=> UMP + Diphosphate (R00662, EC 3.6.1.-). Catalysed by nucleoside triphosphate pyrophosphatase: Veis_2623.
* CTP => CMP. CTP + H2O <=> CMP + Diphosphate (R00515, EC 3.6.1.-). Catalysed by nucleoside triphosphate pyrophosphatase: Veis_2623.
* Cytosine => Uracil. Cytosine + H2O <=> Uracil + Ammonia (R00974, EC 3.5.4.1). Catalysed by cytosine/creatinine deaminase: Veis_3139, Veis_4430.
* CMP => Cytidine. CMP + H2O <=> Cytidine + Orthophosphate (R00511, EC 3.1.3.5). Catalysed by 5'-nucleotidase: Veis_1630; 5'/3'-nucleotidase: Veis_0090.
* dCMP => Deoxycytidine. dCMP + H2O <=> Deoxycytidine + Orthophosphate (R01664, EC 3.1.3.5). Catalysed by 5'-nucleotidase: Veis_1630; 5'/3'-nucleotidase: Veis_0090.
* 2'-Deoxy-5-hydroxymethylcytidine-5'-diphosphate => 2'-Deoxy-5-hydroxymethylcytidine-5'-triphosphate. 2'-Deoxy-5-hydroxymethylcytidine-5'-diphosphate + ATP <=> 2'-Deoxy-5-hydroxymethylcytidine-5'-triphosphate + ADP (R00139, EC 2.7.4.6). Catalysed by nucleoside-diphosphate kinase: Veis_0084.
* dCTP => dUTP. dCTP + H2O <=> dUTP + Ammonia (R02325, EC 3.5.4.13). Catalysed by dCTP deaminase: Veis_1337.
* 5-Methylcytosine => Thymine. 5-Methylcytosine + H2O <=> Thymine + Ammonia (R01411, EC 3.5.4.1). Catalysed by cytosine/creatinine deaminase: Veis_3139, Veis_4430.
* 3'-UMP => Uridine. 3'-UMP + H2O <=> Uridine + Orthophosphate (R01877, EC 3.1.3.6). Catalysed by 5'/3'-nucleotidase: Veis_0090.
* 3'-CMP => Cytidine. 3'-CMP + H2O <=> Cytidine + Orthophosphate (R02370, EC 3.1.3.6). Catalysed by 5'/3'-nucleotidase: Veis_0090.

This pathway is Pyrimidine metabolism - Verminephrobacter eiseniae.
KEGG pathway vei00240
Class: Metabolism > Nucleotide metabolism

Modules complete in this genome
* Pyrimidine degradation, uracil => beta-alanine, thymine => 3-aminoisobutanoate (M00046)
* Pyrimidine ribonucleotide biosynthesis, UMP => UDP/UTP,CDP/CTP (M00052)
* Deoxyribonucleotide biosynthesis, ADP/GDP/CDP/UDP => dATP/dGTP/dCTP/dUTP (M00053)
* Pyrimidine deoxyribonucleotide biosynthesis, UDP => dTTP (M00938)
